One subsystem of EMBL GEMs Moritella dasanensis ArB 0140, a genome-scale metabolic model of Moritella dasanensis ArB 0140: 4 reactions and 2 genes.
The model file names no subsystems; reactions are grouped by the subsystem or pathway that their identifiers have in BiGG, VMH, KEGG or MetaCyc, so a group may be only a fragment of its pathway.

- ATP + Deamino-NAD+ + L-Glutamine + H2O -> AMP + L-Glutamate + H+ + NAD+ + Diphosphate in the cytosol. Nicotinate-mononucleotide adenylyltransferase (EC 6.3.5.1), encoded by WP_017223394.1.
- H2O + NMN -> Phosphate + N Ribosylnicotinamide C11H15N2O5 in the cytosol. Nicotinamide ribonucleotide phosphohydrolase (EC 3.1.3.5), encoded by WP_017222219.1.
- H+ + Nicotinate + Alpha-D-Ribose 1-phosphate -> Phosphate + Nicotinate D-ribonucleoside in the cytosol. Nucleotide phosphatase (EC 2.4.2.1), no gene assigned.
- ATP + Nicotinate D-ribonucleoside -> ADP + H+ + Nicotinate D-ribonucleotide in the cytosol. Nicotinate D-ribonucleotide synthase (ATP) (EC 2.7.1.173), encoded by WP_017222219.1.

Subsystem: NAD Metabolism